Organism: Nicotiana sylvestris
Source: PlantRegMap

Genes with the motif in their promoter (517):
LOC104209938, LOC104210015, LOC104210388, LOC104210437, LOC104210617, LOC104210751, LOC104210884, LOC104210896, LOC104210985, LOC104210986, LOC104210991, LOC104211070, LOC104211092, LOC104211322, LOC104211330, LOC104211332, LOC104211354, LOC104211363, LOC104211391, LOC104211436, LOC104211539, LOC104212147, LOC104212305, LOC104212480, LOC104212584,
LOC104212599, LOC104212622, LOC104212726, LOC104212778, LOC104212942, LOC104213351, LOC104213353, LOC104213569, LOC104213652, LOC104213793, LOC104213795, LOC104213915, LOC104213964, LOC104214049, LOC104214066, LOC104214237, LOC104214263, LOC104214313, LOC104214518, LOC104214631, LOC104214851, LOC104214880, LOC104214937, LOC104215013, LOC104215084,
LOC104215178, LOC104215193, LOC104215209, LOC104215283, LOC104215320, LOC104215341, LOC104215382, LOC104215460, LOC104215495, LOC104215599, LOC104215644, LOC104215803, LOC104215857, LOC104215879, LOC104215910, LOC104216028, LOC104216120, LOC104216128, LOC104216219, LOC104216241, LOC104216346, LOC104216402, LOC104216430, LOC104216638, LOC104216711,
LOC104216713, LOC104216752, LOC104216845, LOC104216942, LOC104216956, LOC104217169, LOC104217248, LOC104217331, LOC104217478, LOC104217629, LOC104217660, LOC104217759, LOC104217818, LOC104217952, LOC104218120, LOC104218140, LOC104218223, LOC104218266, LOC104218646, LOC104218798, LOC104218810, LOC104219032, LOC104219058, LOC104219084, LOC104219102,
LOC104219260, LOC104219285, LOC104219294, LOC104219471, LOC104219472, LOC104219529, LOC104219625, LOC104219664, LOC104219778, LOC104219965, LOC104219987, LOC104220006, LOC104220215, LOC104220258, LOC104220486, LOC104220504, LOC104220520, LOC104220695, LOC104220835, LOC104220946, LOC104221034, LOC104221076, LOC104221167, LOC104221269, LOC104221286,
LOC104221303, LOC104221316, LOC104221320, LOC104221375, LOC104221386, LOC104221390, LOC104221443, LOC104221446, LOC104221478, LOC104221506, LOC104221509, LOC104221513, LOC104221721, LOC104221829, LOC104221862, LOC104221989, LOC104222000, LOC104222293, LOC104222388, LOC104222470, LOC104222476, LOC104222616, LOC104222717, LOC104222956, LOC104223003,
LOC104223049, LOC104223053, LOC104223110, LOC104223152, LOC104223227, LOC104223354, LOC104223392, LOC104223436, LOC104223492, LOC104223566, LOC104223583, LOC104223673, LOC104223820, LOC104223853, LOC104223964, LOC104224081, LOC104224098, LOC104224131, LOC104224161, LOC104224174, LOC104224238, LOC104224273, LOC104224301, LOC104224350, LOC104224504,
LOC104224509, LOC104224516, LOC104224533, LOC104224634, LOC104224667, LOC104224684, LOC104224705, LOC104224740, LOC104224904, LOC104224967, LOC104225023, LOC104225036, LOC104225088, LOC104225122, LOC104225277, LOC104225300, LOC104225314, LOC104225379, LOC104225517, LOC104225581, LOC104225651, LOC104225736, LOC104225839, LOC104225879, LOC104225954,
LOC104226019, LOC104226030, LOC104226042, LOC104226052, LOC104226116, LOC104226192, LOC104226237, LOC104226410, LOC104226681, LOC104226787, LOC104226836, LOC104226837, LOC104226945, LOC104226955, LOC104227099, LOC104227188, LOC104227242, LOC104227297, LOC104227364, LOC104227400, LOC104227422, LOC104227498, LOC104227578, LOC104227639, LOC104227641,
LOC104227809, LOC104227845, LOC104227854, LOC104227874, LOC104227930, LOC104228215, LOC104228227, LOC104228281, LOC104228352, LOC104228404, LOC104228421, LOC104228434, LOC104228471, LOC104228492, LOC104228544, LOC104228713, LOC104228908, LOC104229026, LOC104229120, LOC104229309, LOC104229357, LOC104229383, LOC104229539, LOC104229584, LOC104229628,
LOC104229801, LOC104229861, LOC104229877, LOC104229950, LOC104230069, LOC104230082, LOC104230175, LOC104230482, LOC104230486, LOC104230574, LOC104230597, LOC104230767, LOC104230841, LOC104231001, LOC104231014, LOC104231053, LOC104231054, LOC104231192, LOC104231206, LOC104231249, LOC104231409, LOC104231421, LOC104231733, LOC104231784, LOC104231799,
LOC104231936, LOC104231944, LOC104231959, LOC104231971, LOC104232158, LOC104232184, LOC104232233, LOC104232240, LOC104232472, LOC104232489, LOC104232548, LOC104232680, LOC104232681, LOC104232792, LOC104232964, LOC104233132, LOC104233258, LOC104233347, LOC104233454, LOC104233475, LOC104233571, LOC104233634, LOC104233668, LOC104233802, LOC104233944,
LOC104233945, LOC104233955, LOC104233981, LOC104234304, LOC104234511, LOC104234553, LOC104234620, LOC104234625, LOC104234692, LOC104234797, LOC104234831, LOC104235069, LOC104235183, LOC104235354, LOC104235434, LOC104235577, LOC104235588, LOC104235609, LOC104235771, LOC104235858, LOC104235957, LOC104236121, LOC104236137, LOC104236241, LOC104236295,
LOC104236379, LOC104236420, LOC104236475, LOC104236570, LOC104236687, LOC104236834, LOC104236849, LOC104237104, LOC104237147, LOC104237172, LOC104237252, LOC104237317, LOC104237374, LOC104237386, LOC104237481, LOC104237578, LOC104237693, LOC104237903, LOC104238317, LOC104238494, LOC104238598, LOC104238651, LOC104238753, LOC104238845, LOC104238921,
LOC104238968, LOC104239063, LOC104239081, LOC104239244, LOC104239293, LOC104239384, LOC104239401, LOC104239555, LOC104239576, LOC104239624, LOC104239702, LOC104239753, LOC104239849, LOC104239946, LOC104239972, LOC104240135, LOC104240205, LOC104240233, LOC104240301, LOC104240310, LOC104240311, LOC104240331, LOC104240389, LOC104240439, LOC104240492,
LOC104240506, LOC104240571, LOC104240637, LOC104240669, LOC104240843, LOC104240909, LOC104240971, LOC104241050, LOC104241086, LOC104241205, LOC104241229, LOC104241296, LOC104241331, LOC104241427, LOC104241631, LOC104241695, LOC104241794, LOC104241844, LOC104241885, LOC104241937, LOC104242008, LOC104242154, LOC104242224, LOC104242244, LOC104242270,
LOC104242298, LOC104242309, LOC104242349, LOC104242353, LOC104242359, LOC104242410, LOC104242496, LOC104242499, LOC104242588, LOC104242589, LOC104242669, LOC104242690, LOC104242694, LOC104242757, LOC104242793, LOC104242798, LOC104243050, LOC104243061, LOC104243239, LOC104243245, LOC104243309, LOC104243323, LOC104243386, LOC104243391, LOC104243410,
LOC104243417, LOC104243462, LOC104243473, LOC104243505, LOC104243651, LOC104243655, LOC104243890, LOC104243994, LOC104244001, LOC104244030, LOC104244187, LOC104244225, LOC104244310, LOC104244330, LOC104244334, LOC104244568, LOC104244605, LOC104244642, LOC104244655, LOC104244802, LOC104244870, LOC104245239, LOC104245280, LOC104245417, LOC104245491,
LOC104245607, LOC104245626, LOC104245688, LOC104245779, LOC104245867, LOC104245922, LOC104245974, LOC104246363, LOC104246370, LOC104246377, LOC104246504, LOC104246520, LOC104246632, LOC104246648, LOC104246674, LOC104246785, LOC104247082, LOC104247134, LOC104247154, LOC104247187, LOC104247198, LOC104247222, LOC104247494, LOC104247528, LOC104247534,
LOC104247539, LOC104247829, LOC104247876, LOC104247993, LOC104248121, LOC104248154, LOC104248155, LOC104248326, LOC104248406, LOC104248455, LOC104248634, LOC104248735, LOC104248820, LOC104248861, LOC104248910, LOC104248971, LOC104249104, LOC104249241, LOC104249368, LOC104249502, LOC104249505, LOC104249549, LOC104249568, LOC104249627, LOC104249645,
LOC104249711, LOC104249788, LOC104249863, LOC104249966, LOC104250028, LOC104250087, LOC104250161, LOC104250166, LOC104250184, TRNAC-GCA, TRNAH-GUG, TRNAK-CUU, TRNAM-CAU, TRNAR-UCG, TRNAS-GCU, TRNAV-AAC, TRNAW-CCA

Regulon: LOC104222456 targets
